Organism: Solanum lycopersicum
Source: TomatoCyc table of 20230103 (computationally predicted pathway/genome database)

Steps:
1. a dolichyl phosphate + UDP-N-acetyl-α-D-glucosamine => N-acetyl-α-D-glucosaminyl-diphosphodolichol + UMP (EC 2.7.8.15)
   enzyme: UDP-N-acetylglucosamine—dolichyl-phosphate N-acetylglucosaminephosphotransferase, encoded by Solyc04g016520.3
2. N-acetyl-α-D-glucosaminyl-diphosphodolichol + UDP-N-acetyl-α-D-glucosamine => N-acetyl-β-D-glucosaminyl-(1→4)-N-acetyl-α-D-glucosaminyl-diphosphodolichol + H+ + UDP (EC 2.4.1.141)
   no enzyme is linked to this step in the database
3. N-acetyl-β-D-glucosaminyl-(1→4)-N-acetyl-α-D-glucosaminyl-diphosphodolichol + GDP-α-D-mannose => β-D-Man-(1→4)-β-D-GlcNAc-(1→4)-α-D-GlcNAc-diphosphodolichol + H+ + GDP (EC 2.4.1.142)
   enzyme: chitobiosyldiphosphodolichol β-mannosyltransferase, encoded by Solyc10g078480.2
4. β-D-Man-(1→4)-β-D-GlcNAc-(1→4)-α-D-GlcNAc-diphosphodolichol + GDP-α-D-mannose => α-D-Man-(1→3)-β-D-Man-(1→4)-β-D-GlcNAc-(1→4)-α-D-GlcNAc-diphosphodolichol + H+ + GDP (EC 2.4.1.132)
   enzyme: GDP-Man:Man1GlcNAc2-PP-dolichol α-1,3-mannosyltransferase, encoded by Solyc06g082490.4
5. α-D-Man-(1→3)-β-D-Man-(1→4)-β-D-GlcNAc-(1→4)-α-D-GlcNAc-diphosphodolichol + GDP-α-D-mannose => α-D-Man-(1→3)-[α-D-Man-(1→6)]-α-D-Man-(1→4)-β-D-GlcNAc-(1→4)-α-D-GlcNAc-diphosphodolichol + H+ + GDP (EC 2.4.1.257)
   enzyme: GDP-Man:Man2GlcNAc2-PP-dolichol α-1,6-mannosyltransferase, encoded by Solyc06g082490.4
6. α-D-Man-(1→3)-[α-D-Man-(1→6)]-α-D-Man-(1→4)-β-D-GlcNAc-(1→4)-α-D-GlcNAc-diphosphodolichol + 2 GDP-α-D-mannose => α-D-Man-(1→2)-α-D-Man-(1→2)-α-D-Man-(1→3)-[α-D-Man-(1→6)]-β-D-Man-(1→4)-β-D-GlcNAc-(1→4)-α-D-GlcNAc-diphosphodolichol + 2 GDP + 2 H+ (EC 2.4.1.131)
   enzyme: DP-Man:Man3GlcNAc2-PP-dolichol α-1,2-mannosyltransferase, encoded by Solyc10g076800.2
7. α-D-Man-(1→2)-α-D-Man-(1→2)-α-D-Man-(1→3)-[α-D-Man-(1→6)]-β-D-Man-(1→4)-β-D-GlcNAc-(1→4)-α-D-GlcNAc-diphosphodolichol [in] => α-D-Man-(1→2)-α-D-Man-(1→2)-α-D-Man-(1→3)-[α-D-Man-(1→6)]-β-D-Man-(1→4)-β-D-GlcNAc-(1→4)-α-D-GlcNAc-diphosphodolichol [out]
   no enzyme is linked to this step in the database
8. GDP-α-D-mannose + a dolichyl phosphate => a dolichyl β-D-mannosyl phosphate + GDP (EC 2.4.1.83)
   enzyme: dolichyl-phosphate β-D-mannosyltransferase, encoded by Solyc01g005110.3, Solyc04g082390.3, Solyc06g066400.3, Solyc08g005210.3
9. a dolichyl β-D-mannosyl phosphate [in] => a dolichyl β-D-mannosyl phosphate [out]
   no enzyme is linked to this step in the database
10. α-D-Man-(1→2)-α-D-Man-(1→2)-α-D-Man-(1→3)-[α-D-Man-(1→6)]-β-D-Man-(1→4)-β-D-GlcNAc-(1→4)-α-D-GlcNAc-diphosphodolichol + a dolichyl β-D-mannosyl phosphate => α-D-Man-(1→2)-α-D-Man-(1→2)-α-D-Man-(1→3)-[α-D-Man-(1→3)-α-D-Man-(1→6)]-β-D-Man-(1→4)-β-D-GlcNAc-(1→4)-α-D-GlcNAc-diphosphodolichol + a dolichyl phosphate + H+ (EC 2.4.1.258)
   enzyme: dolichyl-P-Man:Man5GlcNAc2-PP-dolichol α-1,3-mannosyltransferase, encoded by Solyc09g074900.5
   follows step 7
11. α-D-Man-(1→2)-α-D-Man-(1→2)-α-D-Man-(1→3)-[α-D-Man-(1→3)-α-D-Man-(1→6)]-β-D-Man-(1→4)-β-D-GlcNAc-(1→4)-α-D-GlcNAc-diphosphodolichol + a dolichyl β-D-mannosyl phosphate => α-D-Man-(1→2)-α-D-Man-(1→2)-α-D-Man-(1→3)-[α-D-Man-(1→2)-α-D-Man-(1→3)-α-D-Man-(1→6)]-β-D-Man-(1→4)-β-D-GlcNAc-(1→4)-α-D-GlcNAc-diphosphodolichol + a dolichyl phosphate + H+ (EC 2.4.1.259)
   enzyme: (mannosyl)6-(N-acetylglucosaminyl)2-diphosphodolichol:dolichyl β-D-mannosyl phosphate mannosyl transferase, encoded by Solyc07g006330.2, Solyc07g062540.3
12. α-D-Man-(1→2)-α-D-Man-(1→2)-α-D-Man-(1→3)-[α-D-Man-(1→2)-α-D-Man-(1→3)-α-D-Man-(1→6)]-β-D-Man-(1→4)-β-D-GlcNAc-(1→4)-α-D-GlcNAc-diphosphodolichol + a dolichyl β-D-mannosyl phosphate => α-D-Man-a-(1→2)-α-D-Man-(1→2)-α-D-Man-(1→3)-[α-D-Man-(1→2)-α-D-Man-(1→3)-[α-D-Man-(1→6)]-α-D-Man-(1→6)]-β-D-Man-(1→4)-β-D-GlcNAc-(1→4)-α-D-GlcNAc-diphosphodolichol + a dolichyl phosphate + H+ (EC 2.4.1.260)
   enzyme: dolichyl-P-Man:Man7GlcNAc2-PP-dolichol α-1,6-mannosyltransferase, encoded by Solyc01g089900.4
13. α-D-Man-a-(1→2)-α-D-Man-(1→2)-α-D-Man-(1→3)-[α-D-Man-(1→2)-α-D-Man-(1→3)-[α-D-Man-(1→6)]-α-D-Man-(1→6)]-β-D-Man-(1→4)-β-D-GlcNAc-(1→4)-α-D-GlcNAc-diphosphodolichol + a dolichyl β-D-mannosyl phosphate => α-D-Man-(1→2)-α-D-Man-(1→2)-α-D-Man-(1→3)-[α-D-Man-(1→2)-α-D-Man-(1→3)-[α-D-Man-(1→2)-α-D-Man-(1→6)]-α-D-Man-(1→6)]-β-D-Man-(1→4)-β-D-GlcNAc-(1→4)-α-D-GlcNAc-diphosphodolichol + a dolichyl phosphate + H+ (EC 2.4.1.261)
   enzyme: (mannosyl)8-(N-acetylglucosaminyl)2-diphosphodolichol:dolichyl β-D-mannosyl phosphate mannosyl transferase, encoded by Solyc07g006330.2, Solyc07g062540.3
14. a dolichyl phosphate + UDP-α-D-glucose => a dolichyl β-D-glucosyl phosphate + UDP (EC 2.4.1.117)
   enzyme: UDP-glucose:dolichyl-phosphate glucosyltransferase, encoded by Solyc05g054460.3
15. a dolichyl β-D-glucosyl phosphate [in] => a dolichyl β-D-glucosyl phosphate [out]
   no enzyme is linked to this step in the database
16. α-D-Man-(1→2)-α-D-Man-(1→2)-α-D-Man-(1→3)-[α-D-Man-(1→2)-α-D-Man-(1→3)-[α-D-Man-(1→2)-α-D-Man-(1→6)]-α-D-Man-(1→6)]-β-D-Man-(1→4)-β-D-GlcNAc-(1→4)-α-D-GlcNAc-diphosphodolichol + a dolichyl β-D-glucosyl phosphate => α-D-Glc-(1→3)-α-D-Man-(1→2)-α-D-Man-(1→2)-α-D-Man-(1→3)-[α-D-Man-(1→2)-α-D-Man-(1→3)-[α-D-Man-(1→2)-α-D-Man-(1→6)]-α-D-Man-(1→6)]-β-D-Man-(1→4)-β-D-GlcNAc-(1→4)-α-D-GlcNAc-diphosphodolichol + a dolichyl phosphate + H+ (EC 2.4.1.267)
   enzyme: (mannosyl)9-(N-acetylglucosaminyl)2-diphosphodolichol glucosyltransferase, encoded by Solyc02g085850.1, Solyc02g085860.4
   follows step 13
17. α-D-Glc-(1→3)-α-D-Man-(1→2)-α-D-Man-(1→2)-α-D-Man-(1→3)-[α-D-Man-(1→2)-α-D-Man-(1→3)-[α-D-Man-(1→2)-α-D-Man-(1→6)]-α-D-Man-(1→6)]-β-D-Man-(1→4)-β-D-GlcNAc-(1→4)-α-D-GlcNAc-diphosphodolichol + a dolichyl β-D-glucosyl phosphate => α-D-Glc-(1→3)-α-D-Glc-(1→3)-α-D-Man-(1→2)-α-D-Man-(1→2)-α-D-Man-(1→3)-[α-D-Man-(1→2)-α-D-Man-(1→3)-[α-D-Man-(1→2)-α-D-Man-(1→6)]-α-D-Man-(1→6)]-β-D-Man-(1→4)-β-D-GlcNAc-(1→4)-α-D-GlcNAc-diphosphodolichol + a dolichyl phosphate + H+ (EC 2.4.1.265)
   enzyme: dolichyl-P-Glc:Glc1Man2GlcNAc2-PPdolichol α-1,3-glucosyltransferase, encoded by Solyc01g088650.4
18. α-D-Glc-(1→3)-α-D-Glc-(1→3)-α-D-Man-(1→2)-α-D-Man-(1→2)-α-D-Man-(1→3)-[α-D-Man-(1→2)-α-D-Man-(1→3)-[α-D-Man-(1→2)-α-D-Man-(1→6)]-α-D-Man-(1→6)]-β-D-Man-(1→4)-β-D-GlcNAc-(1→4)-α-D-GlcNAc-diphosphodolichol + a dolichyl β-D-glucosyl phosphate => α-D-Glc-(1→2)-α-D-Glc-(1→3)-α-D-Glc-(1→3)-α-D-Man-(1→2)-α-D-Man-(1→2)-α-D-Man-(1→3)-[α-D-Man-(1→2)-α-D-Man-(1→3)-[α-D-Man-(1→2)-α-D-Man-(1→6)]-α-D-Man-(1→6)]-β-D-Man-(1→4)-β-D-GlcNAc-(1→4)-α-D-GlcNAc-diphosphodolichol + a dolichyl phosphate + H+ (EC 2.4.1.256)
   enzyme: dolichyl-P-Glc:Glc2Man9GlcNAc2-PP-dolichol α-1,2-glucosyltransferase, encoded by Solyc09g010770.3
19. α-D-Glc-(1→2)-α-D-Glc-(1→3)-α-D-Glc-(1→3)-α-D-Man-(1→2)-α-D-Man-(1→2)-α-D-Man-(1→3)-[α-D-Man-(1→2)-α-D-Man-(1→3)-[α-D-Man-(1→2)-α-D-Man-(1→6)]-α-D-Man-(1→6)]-β-D-Man-(1→4)-β-D-GlcNAc-(1→4)-α-D-GlcNAc-diphosphodolichol + a [protein]-L-asparagine => a dolichyl diphosphate + Glc3Man9(GlcNAc)2-[protein] [in] + H+ [in] (EC 2.4.99.18)
   no enzyme is linked to this step in the database

Genes (17): Solyc04g016520, Solyc10g078480, Solyc06g082490, Solyc10g076800, Solyc01g005110, Solyc04g082390, Solyc06g066400, Solyc08g005210, Solyc09g074900, Solyc07g006330, Solyc07g062540, Solyc01g089900, Solyc05g054460, Solyc02g085850, Solyc02g085860, Solyc01g088650, Solyc09g010770

Pathway name: protein N-glycosylation initial phase (eukaryotic)

Identifier: MANNOSYL-CHITO-DOLICHOL-BIOSYNTHESIS
Synonyms: mannosyl-chito-dolichol biosynthesis; eukaryotic N-linked glycosylation initial steps; dolichyl-diphosphooligosaccharide biosynthesis and attachment
Pathway class: Oligosaccharide Biosynthesis; Protein Glycosylation
Linked pathways: Glc3Man9(GlcNAc)2-[protein] -> protein N-glycosylation (yeast) processing in the ER; UDP-α-D-glucose -> UDP-α-D-glucose biosynthesis; GDP-α-D-mannose -> GDP-mannose biosynthesis; a dolichyl phosphate -> dolichol and dolichyl phosphate biosynthesis
Evidence in the reference record: experimental
References: PMID 11278778, 10336995, 9878760, 16100113, 15615718, 8472892, 3896128

Summary (from the reference record of this pathway):
General Information: Eukaryotes synthesize asparagine-linked glycans using the lipid-linked precursor, dolichyl-diphosphooligosaccharide. Animals, plants, most fungi, Dictyostelium discoideum (slime mold), and Euglena gracilis use this tetradecasaccharide (14-sugar) precursor, although other protists glycosylate the precursor differently [PMID 15665075, 6088086]. The pathway for N-glycosylation is highly conserved. There is sequence similarity between some of the eukaryotic glycosyltransferases and bacterial transferases involved in murein and lipopolysaccharide biosynthesis. In addition, an N-linked protein glycosylation pathway similar to eukaryotes is found in the archaea (reviewed in [PMID 9878760]). The biosynthetic pathway for this lipid-linked precursor begins with the phosphorylation of dolichol, followed by stepwise addition of sugar residues to form the product dolichyl-diphosphooligosaccharide. This pathway is of particular interest in humans, because defects in the glycosyltransferases involved lead to congenital disorders of glycosylation. The genetic analysis of this pathway in a model organism, the budding yeast Saccharomyces cerevisiae, has helped to elucidate the molecular basis of these disorders (reviewed in [PMID 11306275]). Note that in plants, little information is known concerning the biosynthesis of dolichols [PMID 15336563]. Dolichyl phosphate is the essential carrier lipid for glycosyl residues. Each of the glycosyl residues is added by a specific glycosyltransferase, although not all have been defined [PMID 10517826]. Reactions in this pathway without defined or putative enzymes are indicated as hypothetical. The substrate specificity of these enzymes results in a highly ordered assembly of glycosyl residues [PMID 10336995]. Very little information regarding this pathway is available for the species Arabidopsis thaliana.
